Entner-Doudoroff pathway in Halobacteroides halobius DSM 5150

Genome GCF_000328625.1 (Clostridia); 1 of 1 orthologous groups present.

- Eda, 2-keto-3-deoxy-6-phosphogluconate aldolase (COG0800; EC 4.1.2.14): HALHA_RS12380 (WP_015328113.1, 218 aa)
  2-dehydro-3-deoxy-6-phospho-D-gluconate = D-glyceraldehyde 3-phosphate + pyruvate
